Histidine metabolism in Corynebacteriumruchotii ATCC 14266
Subsystem of AGORA2 Corynebacteriumruchotii ATCC 14266, a genome-scale metabolic model of Corynebacteriumruchotii ATCC 14266, version 2.01. It holds 17 reactions and 19 genes.
Reactions are grouped by the subsystem they have in other AGORA2 strains.

1. ATP phosphoribosyltransferase, EC 2.4.2.17
   ATP + 5-Phospho-alpha-D-ribose 1-diphosphate => Diphosphate + 1-(5-Phosphoribosyl)-ATP  (cytoplasm)
   Genes: HMPREF0299_RS05555
   MetaNetX MNXR68424

2. phosphoribosyl-ATP pyrophosphatase, EC 3.6.1.31
   H2O + 1-(5-Phosphoribosyl)-ATP => H+ + Diphosphate + 1-(5-Phosphoribosyl)-AMP  (cytoplasm)
   Genes: HMPREF0299_RS05560 and HMPREF0299_RS07305
   MetaNetX MNXR4426

3. phosphoribosyl-AMP cyclohydrolase, EC 3.5.4.19
   H2O + 1-(5-Phosphoribosyl)-AMP => 1-(5-Phosphoribosyl)-5-[(5-phosphoribosylamino)methylideneamino]imidazole-4-carboxamide  (cytoplasm)
   Genes: HMPREF0299_RS05560 and HMPREF0299_RS07305
   MetaNetX MNXR4424

4. 1-(5-phosphoribosyl)-5-[(5-phosphoribosylamino)methylideneamino)imidazole-4-carboxamide isomerase, EC 5.3.1.16
   1-(5-Phosphoribosyl)-5-[(5-phosphoribosylamino)methylideneamino]imidazole-4-carboxamide <=> 5-[(5-phospho-1-deoxyribulos-1-ylamino)methylideneamino]-1-(5-phosphoribosyl)imidazole-4-carboxamide  (cytoplasm)
   Genes: HMPREF0299_RS07320
   MetaNetX MNXR4439

5. Imidazole-glycerol-3-phosphate synthase, EC 2.4.2.-
   L-glutamine + 5-[(5-phospho-1-deoxyribulos-1-ylamino)methylideneamino]-1-(5-phosphoribosyl)imidazole-4-carboxamide => 5-Amino-1-(5-Phospho-D-ribosyl)imidazole-4-carboxamide + D-erythro-1-(Imidazol-4-yl)glycerol 3-phosphate + L-glutamate + H+  (cytoplasm)
   Genes: HMPREF0299_RS07310 and HMPREF0299_RS07325
   MetaNetX MNXR31741

6. imidazoleglycerol-phosphate dehydratase, EC 4.2.1.19
   D-erythro-1-(Imidazol-4-yl)glycerol 3-phosphate => H2O + 3-(Imidazol-4-yl)-2-oxopropyl phosphate  (cytoplasm)
   Genes: HMPREF0299_RS07340
   MetaNetX MNXR3090

7. Histidinol-phosphate aminotransferase (EC 2.6.1.9)
   2-Oxoglutarate + L-Histidinol phosphate <=> L-glutamate + 3-(Imidazol-4-yl)-2-oxopropyl phosphate  (cytoplasm)
   Genes: HMPREF0299_RS07345 and HMPREF0299_RS00395
   MetaNetX MNXR31722

8. Nforglu[c] amidohydrolase, EC 3.5.1.68
   H2O + N-Formyl-L-glutamate <=> Formate + L-glutamate  (cytoplasm)
   Genes: HMPREF0299_RS02685 or HMPREF0299_RS00480
   MetaNetX MNXR31971

9. histidinol-phosphatase, EC 3.1.3.15
   H2O + L-Histidinol phosphate => L-Histidinol + phosphate  (cytoplasm)
   Genes: HMPREF0299_RS02815
   MetaNetX MNXR2969

10. L-histidinol:NAD+ oxidoreductase
   L-Histidinol + NAD+ <=> H+ + L-Histidinal + NADH  (cytoplasm)
   Genes: HMPREF0299_RS07350
   MetaNetX MNXR58251

11. L-histidinal:NAD+ oxidoreductase
   H2O + L-Histidinal + NAD+ => 2 H+ + L-histidine + NADH  (cytoplasm)
   Genes: HMPREF0299_RS07350
   MetaNetX MNXR59227

12. Histidase, EC 4.3.1.3
   L-histidine => Ammonium + Urocanate  (cytoplasm)
   Genes: HMPREF0299_RS06555
   MetaNetX MNXR83116

13. Urocanase, EC 4.2.1.49
   H2O + Urocanate => 4-Imidazolone-5-propanoate  (cytoplasm)
   Genes: HMPREF0299_RS06545
   KEGG R02914; MetaNetX MNXR105150

14. Imidazolonepropionase, EC 3.5.2.7
   4-Imidazolone-5-propanoate + H2O => N-Formimidoyl-L-glutamate + H+  (cytoplasm)
   Genes: HMPREF0299_RS06540
   Rhea 23663; KEGG R02288; MetaNetX MNXR100896

15. formimidoylglutamase, EC 3.5.3.8
   N-Formimidoyl-L-glutamate + H2O + H+ => Formamide + L-glutamate  (cytoplasm)
   Genes: HMPREF0299_RS06565
   MetaNetX MNXR33152

16. Imidazole Acetaldeyde Dehydrogenase, EC 1.2.1.3
   H2O + imidazole-4-acetaldehyde + NAD+ => 2 H+ + imidazol-4-ylacetate + NADH  (cytoplasm)
   Genes: HMPREF0299_RS00845
   Rhea 31062; KEGG R04065; MetaNetX MNXR95745

17. iad[c] amidohydrolase, EC 3.5.1.4
   H2O + Indole-3-acetamide => indole-3-acetate + Ammonium  (cytoplasm)
   Genes: HMPREF0299_RS10880
   MetaNetX MNXR81679